A KEGG organism pathway
Organism: Vigna unguiculata (cowpea) (Eukaryotes > Plants > Eudicots > Pea family)
Genes are placed on KEGG's reference pathway by orthology. The organism may not use every step.

Reaction sequence 1:
1) L-Leucine <=> 4-Methyl-2-oxopentanoate. L-Leucine + 2-Oxoglutarate <=> 4-Methyl-2-oxopentanoate + L-Glutamate (R01090, EC 2.6.1.42). Catalysed by branched-chain amino acid aminotransferase: 114164385, ATBCAT-5 (114174185), 114178551, 114179512, 114179851.
2) 4-Methyl-2-oxopentanoate + Enzyme N6-(lipoyl)lysine => [Dihydrolipoyllysine-residue (2-methylpropanoyl)transferase] S-(3-methylbutanoyl)dihydrolipoyllysine. 4-Methyl-2-oxopentanoate + Thiamin diphosphate <=> 3-Methyl-1-hydroxybutyl-ThPP + CO2 (R07601, EC 1.2.4.4). Catalysed by 2-oxoisovalerate dehydrogenase E1 component subunit alpha: 114164677, 114196341; 2-oxoisovalerate dehydrogenase E1 component subunit beta: 114165058. Then: 3-Methyl-1-hydroxybutyl-ThPP + Enzyme N6-(lipoyl)lysine <=> [Dihydrolipoyllysine-residue (2-methylpropanoyl)transferase] S-(3-methylbutanoyl)dihydrolipoyllysine + Thiamin diphosphate (R07602, EC 1.2.4.4). Catalysed by 2-oxoisovalerate dehydrogenase E1 component subunit alpha: 114164677, 114196341; 2-oxoisovalerate dehydrogenase E1 component subunit beta: 114165058.
3) [Dihydrolipoyllysine-residue (2-methylpropanoyl)transferase] S-(3-methylbutanoyl)dihydrolipoyllysine => 3-Methylbutanoyl-CoA + Enzyme N6-(dihydrolipoyl)lysine. 3-Methylbutanoyl-CoA + Enzyme N6-(dihydrolipoyl)lysine <=> CoA + [Dihydrolipoyllysine-residue (2-methylpropanoyl)transferase] S-(3-methylbutanoyl)dihydrolipoyllysine (R04097, EC 2.3.1.168). Catalysed by 2-oxoisovalerate dehydrogenase E2 component (dihydrolipoyl transacylase): BCE2 (114178744).
4) Enzyme N6-(dihydrolipoyl)lysine => Enzyme N6-(lipoyl)lysine. Enzyme N6-(dihydrolipoyl)lysine + NAD+ <=> Enzyme N6-(lipoyl)lysine + NADH + H+ (R07618, EC 1.8.1.4). Catalysed by dihydrolipoyl dehydrogenase: 114175599, FLBR (114177839), 114195929.
5) From the product of step 3: 3-Methylbutanoyl-CoA => 3-Methylcrotonyl-CoA. 3-Methylbutanoyl-CoA + FAD <=> 3-Methylcrotonyl-CoA + FADH2 (R04095, EC 1.3.8.4, 1.3.8.7). Catalysed by acyl-CoA dehydrogenase: IBR3 (114163870); isovaleryl-CoA dehydrogenase: IVD (114169891).
6) 3-Methylcrotonyl-CoA => 3-Methylglutaconyl-CoA. ATP + 3-Methylcrotonyl-CoA + HCO3- <=> ADP + Orthophosphate + 3-Methylglutaconyl-CoA (R04138, EC 6.4.1.4). Catalysed by 3-methylcrotonyl-CoA carboxylase alpha subunit: MCCA (114191025); 3-methylcrotonyl-CoA carboxylase beta subunit: MCCB (114177886).
7) 3-Methylglutaconyl-CoA <=> (S)-3-Hydroxy-3-methylglutaryl-CoA. (S)-3-Hydroxy-3-methylglutaryl-CoA <=> 3-Methylglutaconyl-CoA + H2O (R02085, EC 4.2.1.18). Catalysed by methylglutaconyl-CoA hydratase: 114175906.
8) (S)-3-Hydroxy-3-methylglutaryl-CoA => Acetoacetate. (S)-3-Hydroxy-3-methylglutaryl-CoA <=> Acetyl-CoA + Acetoacetate (R01360, EC 4.1.3.4). Catalysed by hydroxymethylglutaryl-CoA lyase: 114188835, 114191544, 114193871.

Further reactions:
  3-Methyl-2-oxobutanoic acid + Thiamin diphosphate => 2-Methyl-1-hydroxypropyl-ThPP. 3-Methyl-2-oxobutanoic acid + Thiamin diphosphate <=> 2-Methyl-1-hydroxypropyl-ThPP + CO2 (R07599, EC 1.2.4.4). Catalysed by 2-oxoisovalerate dehydrogenase E1 component subunit alpha: 114164677, 114196341; 2-oxoisovalerate dehydrogenase E1 component subunit beta: 114165058.
  2-Methyl-1-hydroxypropyl-ThPP + Enzyme N6-(lipoyl)lysine <=> [Dihydrolipoyllysine-residue (2-methylpropanoyl)transferase] S-(2-methylpropanoyl)dihydrolipoyllysine + Thiamin diphosphate (R07600, EC 1.2.4.4). Catalysed by 2-oxoisovalerate dehydrogenase E1 component subunit alpha: 114164677, 114196341; 2-oxoisovalerate dehydrogenase E1 component subunit beta: 114165058.
  (S)-3-Methyl-2-oxopentanoic acid + Thiamin diphosphate => 2-Methyl-1-hydroxybutyl-ThPP. (S)-3-Methyl-2-oxopentanoic acid + Thiamin diphosphate <=> 2-Methyl-1-hydroxybutyl-ThPP + CO2 (R07603, EC 1.2.4.4). Catalysed by 2-oxoisovalerate dehydrogenase E1 component subunit alpha: 114164677, 114196341; 2-oxoisovalerate dehydrogenase E1 component subunit beta: 114165058.
  Enzyme N6-(lipoyl)lysine + 2-Methyl-1-hydroxybutyl-ThPP => [Dihydrolipoyllysine-residue (2-methylpropanoyl)transferase] S-(2-methylbutanoyl)dihydrolipoyllysine + Thiamin diphosphate. 2-Methyl-1-hydroxybutyl-ThPP + Enzyme N6-(lipoyl)lysine <=> [Dihydrolipoyllysine-residue (2-methylpropanoyl)transferase] S-(2-methylbutanoyl)dihydrolipoyllysine + Thiamin diphosphate (R07604, EC 1.2.4.4). Catalysed by 2-oxoisovalerate dehydrogenase E1 component subunit alpha: 114164677, 114196341; 2-oxoisovalerate dehydrogenase E1 component subunit beta: 114165058.
  [Dihydrolipoyllysine-residue (2-methylpropanoyl)transferase] S-(2-methylbutanoyl)dihydrolipoyllysine => (S)-2-Methylbutanoyl-CoA + Enzyme N6-(dihydrolipoyl)lysine. (S)-2-Methylbutanoyl-CoA + Enzyme N6-(dihydrolipoyl)lysine <=> CoA + [Dihydrolipoyllysine-residue (2-methylpropanoyl)transferase] S-(2-methylbutanoyl)dihydrolipoyllysine (R03174, EC 2.3.1.168). Catalysed by 2-oxoisovalerate dehydrogenase E2 component (dihydrolipoyl transacylase): BCE2.
  (S)-2-Methylbutanoyl-CoA => 2-Methylbut-2-enoyl-CoA. (S)-2-Methylbutanoyl-CoA + Acceptor <=> 2-Methylbut-2-enoyl-CoA + Reduced acceptor (R03172, EC 1.3.8.7). Catalysed by acyl-CoA dehydrogenase: IBR3.
  2-Methylbut-2-enoyl-CoA => (2S,3S)-3-Hydroxy-2-methylbutanoyl-CoA. (2S,3S)-3-Hydroxy-2-methylbutanoyl-CoA <=> 2-Methylbut-2-enoyl-CoA + H2O (R04204, EC 4.2.1.17). Catalysed by enoyl-CoA hydratase: ECHIA (114179801).
  2-Methylacetoacetyl-CoA => Propanoyl-CoA + Acetyl-CoA. Propanoyl-CoA + Acetyl-CoA <=> CoA + 2-Methylacetoacetyl-CoA (R00927, EC 2.3.1.16). Catalysed by acetyl-CoA acyltransferase 1: 114166224, PKT4 (114192697).
  Acetyl-CoA <=> Acetoacetyl-CoA. 2 Acetyl-CoA <=> CoA + Acetoacetyl-CoA (R00238, EC 2.3.1.16, 2.3.1.9). Catalysed by acetyl-CoA C-acetyltransferase: 114175812, ACAT2 (114194242); acetyl-CoA acyltransferase 1: 114166224, PKT4.
  Acetyl-CoA + Acetoacetyl-CoA => (S)-3-Hydroxy-3-methylglutaryl-CoA. (S)-3-Hydroxy-3-methylglutaryl-CoA + CoA <=> Acetyl-CoA + H2O + Acetoacetyl-CoA (R01978, EC 2.3.3.10). Catalysed by hydroxymethylglutaryl-CoA synthase: HMGS (114173870), 114176333, 114181088.
  [Dihydrolipoyllysine-residue (2-methylpropanoyl)transferase] S-(2-methylpropanoyl)dihydrolipoyllysine => 2-Methylpropanoyl-CoA + Enzyme N6-(dihydrolipoyl)lysine. 2-Methylpropanoyl-CoA + Enzyme N6-(dihydrolipoyl)lysine <=> CoA + [Dihydrolipoyllysine-residue (2-methylpropanoyl)transferase] S-(2-methylpropanoyl)dihydrolipoyllysine (R02662, EC 2.3.1.168). Catalysed by 2-oxoisovalerate dehydrogenase E2 component (dihydrolipoyl transacylase): BCE2.
  2-Methylpropanoyl-CoA => 2-Methylprop-2-enoyl-CoA. 2-Methylpropanoyl-CoA + Acceptor <=> 2-Methylprop-2-enoyl-CoA + Reduced acceptor (R02661, EC 1.3.8.7). Catalysed by acyl-CoA dehydrogenase: IBR3.
  2-Methylprop-2-enoyl-CoA => (S)-3-Hydroxyisobutyryl-CoA. 2-Methylprop-2-enoyl-CoA + H2O <=> (S)-3-Hydroxyisobutyryl-CoA (R04224, EC 4.2.1.17). Catalysed by enoyl-CoA hydratase: ECHIA.
  (S)-3-Hydroxyisobutyryl-CoA => (S)-3-Hydroxyisobutyrate. (S)-3-Hydroxyisobutyryl-CoA + H2O <=> CoA + (S)-3-Hydroxyisobutyrate (R05064, EC 3.1.2.4). Catalysed by 3-hydroxyisobutyryl-CoA hydrolase: 114166343, 114166818, 114178375, 114180904, 114181117, 114181118, 114182756, 114186829, 114193042.
  (S)-3-Hydroxyisobutyrate <=> (S)-Methylmalonate semialdehyde. (S)-3-Hydroxyisobutyrate + NAD+ <=> (S)-Methylmalonate semialdehyde + NADH + H+ (R05066, EC 1.1.1.31). Catalysed by 3-hydroxyisobutyrate dehydrogenase: 114175842, 114179824; 3-hydroxyisobutyrate/3-hydroxypropionate dehydrogenase: 114188962.
  (S)-Methylmalonate semialdehyde => Methylmalonate. (S)-Methylmalonate semialdehyde + NAD+ + H2O <=> Methylmalonate + NADH + H+ (R03869, EC 1.2.1.3). Catalysed by aldehyde dehydrogenase (NAD+): 114162343, 114168619, 114173144, ALDH3F1 (114177158), 114178474, 114179110, 114179122, 114181107, 114184247, ALDH3H1 (114194483); aldehyde dehydrogenase family 7 member A1: ALDH7B4 (114163305).
  Methylmalonate => (R)-Methylmalonyl-CoA. Methylmalonate + CoA + ATP <=> (R)-Methylmalonyl-CoA + AMP + Diphosphate (R03383, EC 6.2.1.-). Catalysed by malonyl-CoA/methylmalonyl-CoA synthetase: AAE13 (114167163).
  3-Methylcrotonyl-CoA <=> 3-Hydroxyisovaleryl-CoA. 3-Hydroxyisovaleryl-CoA <=> 3-Methylcrotonyl-CoA + H2O (R04137, EC 4.2.1.17). Catalysed by enoyl-CoA hydratase: ECHIA.
  L-Valine <=> 3-Methyl-2-oxobutanoic acid. L-Valine + 2-Oxoglutarate <=> 3-Methyl-2-oxobutanoic acid + L-Glutamate (R01214, EC 2.6.1.42). Catalysed by branched-chain amino acid aminotransferase: 114164385, ATBCAT-5, 114178551, 114179512, 114179851.
  (R)-3-Amino-2-methylpropanoate <=> 2-Methyl-3-oxopropanoate. (R)-3-Amino-2-methylpropanoate + Pyruvate <=> 2-Methyl-3-oxopropanoate + L-Alanine (R02050, EC 2.6.1.40). Catalysed by alanine-glyoxylate transaminase / (R)-3-amino-2-methylpropionate-pyruvate transaminase: 114165730, AGT2 (114179367), 114186135.
  2-Methyl-3-oxopropanoate => Propanoyl-CoA. 2-Methyl-3-oxopropanoate + CoA + NAD+ <=> Propanoyl-CoA + CO2 + NADH + H+ (R00922, EC 1.2.1.27). Catalysed by malonate-semialdehyde dehydrogenase (acetylating) / methylmalonate-semialdehyde dehydrogenase: 114163665, ALDH6B2 (114177993), 114191663.
  L-Isoleucine <=> (S)-3-Methyl-2-oxopentanoic acid. L-Isoleucine + 2-Oxoglutarate <=> (S)-3-Methyl-2-oxopentanoic acid + L-Glutamate (R02199, EC 2.6.1.42). Catalysed by branched-chain amino acid aminotransferase: 114164385, ATBCAT-5, 114178551, 114179512, 114179851.

Compounds on the reference map, across all species:
Acetyl-CoA; Thiamin diphosphate; Succinyl-CoA; Propanoyl-CoA; L-Leucine; 3-Methyl-2-oxobutanoic acid; Acetoacetate; L-Valine; 4-Methyl-2-oxopentanoate; Acetoacetyl-CoA; 2-Methyl-3-oxopropanoate; (S)-3-Hydroxy-3-methylglutaryl-CoA; L-Isoleucine; 2-Methylpropanoyl-CoA; (S)-3-Methyl-2-oxopentanoic acid; (S)-Methylmalonyl-CoA; (R)-3-Amino-2-methylpropanoate; (R)-Methylmalonyl-CoA; Methylmalonate; 3-Methylbutanoyl-CoA; 3-Methylcrotonyl-CoA; 3-Methylglutaconyl-CoA; L-3-Aminoisobutanoate; 2-Methylacetoacetyl-CoA; 2-Methylbut-2-enoyl-CoA; 2-Methylprop-2-enoyl-CoA; (2S,3S)-3-Hydroxy-2-methylbutanoyl-CoA; Branched chain fatty acid; 3-Hydroxyisovaleryl-CoA; (S)-3-Hydroxyisobutyryl-CoA; (S)-3-Hydroxyisobutyrate; (S)-Methylmalonate semialdehyde; Enzyme N6-(lipoyl)lysine; Enzyme N6-(dihydrolipoyl)lysine; 3-Methyl-1-hydroxybutyl-ThPP; [Dihydrolipoyllysine-residue (2-methylpropanoyl)transferase] S-(3-methylbutanoyl)dihydrolipoyllysine; 2-Methyl-1-hydroxypropyl-ThPP; [Dihydrolipoyllysine-residue (2-methylpropanoyl)transferase] S-(2-methylpropanoyl)dihydrolipoyllysine; 2-Methyl-1-hydroxybutyl-ThPP; [Dihydrolipoyllysine-residue (2-methylpropanoyl)transferase] S-(2-methylbutanoyl)dihydrolipoyllysine; (S)-2-Methylbutanoyl-CoA; 3-Hydroxyisovalerate

Name of this pathway: Valine, leucine and isoleucine degradation - Vigna unguiculata (cowpea)
KEGG pathway vun00280
Class: Metabolism > Amino acid metabolism

Modules complete in this genome:
  Leucine degradation, leucine => acetoacetate + acetyl-CoA (M00036)

Related pathways:
  Citrate cycle (TCA cycle); Pyrimidine metabolism; Valine, leucine and isoleucine biosynthesis; Propanoate metabolism; Terpenoid backbone biosynthesis
